AGORA2 Raoultella ornithinolytica ornithinolytica strain S12: CoA synthesis
Organism: Raoultella ornithinolytica ornithinolytica strain S12
11 reactions and 12 genes.

1. 3-methyl-2-oxobutanoate hydroxymethyltransferase (MOHMT), EC 2.1.2.11
   3-methyl-2-oxobutanoate + Water + 5,10-Methylenetetrahydrofolate => 2-Dehydropantoate + 5,6,7,8-Tetrahydrofolate  (cytosol)
   Genes: TE10_RS06445

2. 2 dehydropantoate 2 reductase (DPRr), EC 1.1.1.169
   2-Dehydropantoate + proton + Nicotinamide adenine dinucleotide phosphate - reduced <=> Nicotinamide adenine dinucleotide phosphate + (R)-Pantoate  (cytosol)
   Genes: TE10_RS02990 or (TE10_RS07155 or TE10_RS07645 or TE10_RS12965)

3. pantothenate synthase (PANTS), EC 6.3.2.1
   beta-alanine + ATP + (R)-Pantoate => AMP + proton + (R)-Pantothenate + Diphosphate  (cytosol)
   Genes: TE10_RS06440

4. Pantothenate Kinase (PNTK), EC 2.7.1.33
   ATP + (R)-Pantothenate => D-4-Phosphopantothenate + ADP + proton  (cytosol)
   Genes: TE10_RS03385

5. Phosphopantothenate-Cysteine Ligase (PPNCL3), EC 6.3.2.-, 6.3.2.5
   D-4-Phosphopantothenate + ATP + L-cysteine => N-((R)-4-Phosphopantothenoyl)-L-cysteine + AMP + proton + Diphosphate  (cytosol)
   Genes: TE10_RS01600

6. Phosphopantothenoylcysteine Decarboxylase (PPCDC), EC 4.1.1.36
   N-((R)-4-Phosphopantothenoyl)-L-cysteine + proton => Carbon dioxide + Pantetheine 4-phosphate  (cytosol)
   Genes: TE10_RS01600 and TE10_RS01600

7. Phosphopantetheine Adenylyltransferase (Ec 2.7.7.3) (PTPAT)
   ATP + proton + Pantetheine 4-phosphate => Dephospho-CoA + Diphosphate  (cytosol)
   Genes: TE10_RS01575

8. Dephospho Coenzyme A Kinase (DPCOAK), EC 2.7.1.24
   ATP + Dephospho-CoA => ADP + Coenzyme A + proton  (cytosol)
   Genes: TE10_RS06280

9. (R)-4-Phosphopantothenate:L-Cysteine Ligase Ec:6.3.2.5 (r0671)
   D-4-Phosphopantothenate + CTP + L-cysteine => N-((R)-4-Phosphopantothenoyl)-L-cysteine + CMP + proton + Diphosphate  (cytosol)
   Genes: TE10_RS01600

10. acyl-carrier protein synthase (ACPS1), EC 2.7.8.7
   apoprotein + Coenzyme A => acyl carrier protein + proton + adenosine 3,5-bismonophosphate(4-)  (cytosol)
   Genes: TE10_RS21295

11. [acyl-carrier-protein] phosphodiesterase (ACPpds), EC 3.1.4.14
   acyl carrier protein + Water => apoprotein + proton + Pantetheine 4-phosphate  (cytosol)
   Genes: TE10_RS07535

Genes: TE10_RS21295, TE10_RS07535, TE10_RS06280, TE10_RS02990, TE10_RS07155, TE10_RS07645, TE10_RS12965, TE10_RS06445, TE10_RS06440, TE10_RS03385, TE10_RS01600, TE10_RS01575